AGORA2 Dermacoccus sp Ellin185: Starch and sucrose metabolism
Organism: Dermacoccus sp Ellin185
8 reactions and 5 genes.

reaction | equation | compartment | EC | gene rule | PMID
TRE6PS: alpha,alpha-trehalose-phosphate synthase (UDP-forming) | D-Glucose 6-phosphate + UDPglucose → H+ + alpha,alpha-Trehalose 6-phosphate + UDP | cytosol | 2.4.1.15 | HMPREF0321_RS01775 | -
TRE6PP: trehalose-phosphatase | H2O + alpha,alpha-Trehalose 6-phosphate → phosphate + Trehalose | cytosol | 3.1.3.12 | HMPREF0321_RS01780 | -
MTI: maltose trehalose isomerase | Trehalose ⇌ Maltose | cytosol | 5.4.99.16 | HMPREF0321_RS08955 | -
AMALT1: Amylomaltase (maltotriose) | Maltose + maltotriose → D-glucose + Maltotetraose | cytosol | 2.4.1.25 | HMPREF0321_RS05525 | -
AMALT2: Amylomaltase (maltotetraose) | Maltose + Maltotetraose → D-glucose + maltopentaose | cytosol | 2.4.1.25 | HMPREF0321_RS05525 | -
AMALT3: Amylomaltase (maltopentaose) | Maltose + maltopentaose → D-glucose + Maltohexaose | cytosol | 2.4.1.25 | HMPREF0321_RS05525 | -
AMALT4: Amylomaltase (maltohexaose) | Maltose + Maltohexaose → D-glucose + maltoheptaose | cytosol | 2.4.1.25 | HMPREF0321_RS05525 | -
MALT: Alpha-Glucosidase | H2O + Maltose → 2 D-glucose | cytosol | 3.2.1.20 | HMPREF0321_RS09290 | -

Genes: HMPREF0321_RS05525, HMPREF0321_RS09290, HMPREF0321_RS08955, HMPREF0321_RS01780, HMPREF0321_RS01775